Pathway: Nicotinate and nicotinamide metabolism - Campylobacter lanienae
KEGG pathway clx00760
Organism: Campylobacter lanienae (Prokaryotes > Bacteria > Campylobacterota > Campylobacter)
Projected from a reference pathway through KEGG orthologs, so not all of it need apply to this organism.
Class: Metabolism > Metabolism of cofactors and vitamins

Reactions
  Nicotinate D-ribonucleotide <=> Deamino-NAD+. ATP + Nicotinate D-ribonucleotide <=> Diphosphate + Deamino-NAD+ (R03005, EC 2.7.7.18). Catalysed by nicotinate-nucleotide adenylyltransferase: nadD (CLAN_0243).
  Deamino-NAD+ => NAD+. ATP + Deamino-NAD+ + Ammonia <=> AMP + Diphosphate + NAD+ (R00189, EC 6.3.1.5). Catalysed by NAD+ synthase: nadE (CLAN_0753).
  Nicotinate D-ribonucleotide => Nicotinate D-ribonucleoside. Nicotinate D-ribonucleotide + H2O <=> Nicotinate D-ribonucleoside + Orthophosphate (R03346, EC 3.1.3.5). Catalysed by 5'/3'-nucleotidase: surE (CLAN_0220).
  Nicotinamide D-ribonucleotide <=> NAD+. ATP + Nicotinamide D-ribonucleotide <=> Diphosphate + NAD+ (R00137, EC 2.7.7.18). Catalysed by nicotinate-nucleotide adenylyltransferase: nadD.
  NAD+ => NADP+. ATP + NAD+ <=> ADP + NADP+ (R00104, EC 2.7.1.23). Catalysed by NAD+ kinase: ppnK (CLAN_1056).
  NAD+ => Nicotinamide. NAD+ + Histone N6-acetyl-L-lysine + H2O <=> Nicotinamide + Histone-L-lysine + O-Acetyl-ADP-ribose + H+ (R10633, EC 2.3.1.286). Catalysed by NAD-dependent protein deacetylase/lipoamidase: npdA (CLAN_1622).
  NAD+ => Nicotinamide. NAD+ + Protein N6-acetyl-L-lysine + H2O <=> Nicotinamide + Protein lysine + O-Acetyl-ADP-ribose + H+ (R10634, EC 2.3.1.286). Catalysed by NAD-dependent protein deacetylase/lipoamidase: npdA.
  Nicotinamide D-ribonucleotide <=> Nicotinamide. Nicotinamide D-ribonucleotide + Diphosphate <=> Nicotinamide + 5-Phospho-alpha-D-ribose 1-diphosphate (R01271, EC 2.4.2.12). Catalysed by nicotinamide phosphoribosyltransferase: nadV (CLAN_1602).
  Nicotinamide D-ribonucleotide => Nicotinate D-ribonucleotide. Nicotinamide D-ribonucleotide + H2O <=> Nicotinate D-ribonucleotide + Ammonia (R02322, EC 3.5.1.42). Catalysed by nicotinamide-nucleotide amidase: cinA (CLAN_1109).
  Nicotinamide D-ribonucleotide => Nicotinamide-beta-riboside. Nicotinamide D-ribonucleotide + H2O <=> Nicotinamide-beta-riboside + Orthophosphate (R02323, EC 3.1.3.5). Catalysed by 5'/3'-nucleotidase: surE.
